Organism: Companilactobacillus tucceti DSM 20183. Proteins placed by automatic annotation (unreviewed entries).

Sub-pathway: (S)-tetrahydrodipicolinate from L-aspartate
Step 1 of 4: aspartate kinase (EC 2.7.2.4). Genes: FC72_GL001285 (A0A0R1IWM2)
  L-aspartate + ATP = 4-phospho-L-aspartate + ADP [RHEA:23776]
Step 2 of 4: aspartate-semialdehyde dehydrogenase (EC 1.2.1.11). Genes: asd (FC72_GL001277, A0A0R1IX92)
  L-aspartate 4-semialdehyde + phosphate + NADP(+) = 4-phospho-L-aspartate + NADPH + H(+) [RHEA:24284]
Step 3 of 4: 4-hydroxy-tetrahydrodipicolinate synthase (EC 4.3.3.7). Genes: dapA (FC72_GL001281, A0A0R1IXQ0)
  L-aspartate 4-semialdehyde + pyruvate = (2S,4S)-4-hydroxy-2,3,4,5-tetrahydrodipicolinate + H2O + H(+) [RHEA:34171]

Sub-pathway: LL-2,6-diaminopimelate from (S)-tetrahydrodipicolinate (acetylase route)
Step 1 of 3: tetrahydrodipicolinate N-acetyltransferase (EC 2.3.1.89). Genes: dapH (FC72_GL001283, A0A0R1IWU3)
  (S)-2,3,4,5-tetrahydrodipicolinate + acetyl-CoA + H2O = L-2-acetamido-6-oxoheptanedioate + CoA [RHEA:13085]
Step 3 of 3: N-acetyldiaminopimelate deacetylase (EC 3.5.1.47). Genes: FC72_GL001282 (A0A0R1IWI8)
  N-acetyl-(2S,6S)-2,6-diaminopimelate + H2O = (2S,6S)-2,6-diaminopimelate + acetate [RHEA:20405]

Sub-pathway: DL-2,6-diaminopimelate from LL-2,6-diaminopimelate
Step 1 of 1: diaminopimelate epimerase (EC 5.1.1.7). Genes: dapF (FC72_GL001286, A0A0R1J5B9)
  (2S,6S)-2,6-diaminopimelate = meso-2,6-diaminopimelate [RHEA:15393]

Sub-pathway: L-lysine from DL-2,6-diaminopimelate
Step 1 of 1: diaminopimelate decarboxylase (EC 4.1.1.20). Genes: lysA (FC72_GL001284, A0A0R1IXR9)
  meso-2,6-diaminopimelate + H(+) = L-lysine + CO2 [RHEA:15101]

Pathway: L-lysine biosynthesis via DAP pathway (amino-acid biosynthesis) in Companilactobacillus tucceti DSM 20183.
